Urea degradation in Brevibacterium yomogidense

Class: Nitrogen metabolism. Proteins placed by automatic annotation (unreviewed entries).

Sub-pathway: CO(2) and NH(3) from urea (urease route)
Step 1 of 1: urease (EC 3.5.1.5). Genes: ureC (FM105_01095, A0A1X6WUK4), ureA (FM105_01085, A0A1X6WUN3), ureB (FM105_01090, A0A1X6WV11)
  urea + 2 H2O + H(+) = hydrogencarbonate + 2 NH4(+) [RHEA:20557]
